Path2Models BMID000000141656: Aminobenzoate degradation
Organism: Thermococcus sp. AM4
2 reactions and 2 genes.
The model assigns no subsystems; reactions are grouped by the KEGG pathway of their KEGG reaction, so a group may be only a fragment of its pathway. Arrows are two-way because the pipeline did not curate directions.

1. Benzoyl phosphate phosphohydrolase, EC 3.6.1.7
   H2O + Benzoyl phosphate ⇌ 2 H(+) + benzoate + phosphate  (intracellular)
   Genes: TAM4_RS09685
   KEGG R01421

2. 4-Nitrophenyl phosphate phosphohydrolase, EC 3.1.3.1, 3.1.3.2, 3.1.3.41
   H2O + 4-nitrophenyl phosphate ⇌ H(+) + 4-nitrophenolate + phosphate  (intracellular)
   Genes: MetaCyc_GJBA_2022_MONOMER
   KEGG R03024

Genes: TAM4_RS09685, MetaCyc_GJBA_2022_MONOMER